One subsystem of AGORA2 Acetivibrio cellulolyticus CD2, a genome-scale metabolic model of Acetivibrio cellulolyticus CD2, version 2.01: 147 reactions and 20 genes (part 1 of 2).

- 14-methyl-hexa-decanoyl-ACP + CoA ⇌ acyl carrier protein + fa12coa,Anteiso-C17:0 CoA Anteisoheptadecanoyl-CoA in the cytosol. 14-methyl-hexa-decanoyl-ACP[acyl-carrier-protein] transferase (EC 2.3.1.180), encoded by ACECE_RS27640 or ACECE_RS0224065 or ACECE_RS28455 or ACECE_RS29455 or ACECE_RS28080 or ACECE_RS0218510 or ACECE_RS0221195. MetaNetX MNXR53361.
- 2-methylbutanoyl-CoA(4-) + acyl carrier protein ⇌ 2-methylbutanoyl-ACP,2-methylbutyryl-ACP + CoA in the cytosol. 2-methylbutanoyl-CoA[acyl-carrier-protein] transferase (EC 2.3.1.180), encoded by ACECE_RS28455 or ACECE_RS0224065 or ACECE_RS27640 or ACECE_RS0221195 or ACECE_RS0218510 or ACECE_RS28080 or ACECE_RS29455. MetaNetX MNXR53357.
- 12-methyl-tetra-decanoyl-ACP + CoA ⇌ acyl carrier protein + fa4coa,Anteiso-C15:0 CoA Anteisopentadecanoyl-CoA in the cytosol. 12-methyl-tetra-decanoyl-ACP[acyl-carrier-protein] transferase (EC 2.3.1.180), encoded by ACECE_RS0224065 or ACECE_RS27640 or ACECE_RS28455 or ACECE_RS0221195 or ACECE_RS0218510 or ACECE_RS28080 or ACECE_RS29455. MetaNetX MNXR53360.
- acyl carrier protein + isobutyryl-CoA(4-) ⇌ 2-methylpropionyl-ACP,isobutyryl-ACP + CoA in the cytosol. 2-methylpropionyl-CoA[acyl-carrier-protein] transferase (EC 2.3.1.180), encoded by ACECE_RS29455 or ACECE_RS28080 or ACECE_RS0221195 or ACECE_RS0218510 or ACECE_RS0224065 or ACECE_RS28455 or ACECE_RS27640. MetaNetX MNXR53359.
- 14-methyl-pentadecanoyl-ACP + CoA ⇌ acyl carrier protein + fa6coa,Iso-C16:0 CoA Isohexadecanoyl-CoA in the cytosol. 14-methyl-pentadecanoyl-ACP[acyl-carrier-protein] transferase (EC 2.3.1.180), encoded by ACECE_RS27640 or ACECE_RS0224065 or ACECE_RS28455 or ACECE_RS0221195 or ACECE_RS0218510 or ACECE_RS29455 or ACECE_RS28080. MetaNetX MNXR53365.
- 15-methyl-hexa-decanoyl-ACP + CoA ⇌ acyl carrier protein + fa11coa, Iso-C17:0 CoA Isoheptadecanoyl-CoA in the cytosol. 15-methyl-hexa-decanoyl-ACP[acyl-carrier-protein] transferase (EC 2.3.1.180), encoded by ACECE_RS29455 or ACECE_RS28080 or ACECE_RS0221195 or ACECE_RS0218510 or ACECE_RS0224065 or ACECE_RS27640 or ACECE_RS28455. MetaNetX MNXR53363.
- 13-methyl-tetra-decanoyl-ACP + CoA ⇌ acyl carrier protein + fa3coa,Iso-C15:0 CoA Isopentadecanoyl-CoA in the cytosol. 13-methyl-tetra-decanoyl-ACP[acyl-carrier-protein] transferase (EC 2.3.1.180), encoded by ACECE_RS28455 or ACECE_RS0224065 or ACECE_RS27640 or ACECE_RS28080 or ACECE_RS29455 or ACECE_RS0218510 or ACECE_RS0221195. MetaNetX MNXR53362.
- 12-methyl-tridecanoyl-ACP + CoA ⇌ acyl carrier protein + fa1coa,Iso-C14:0 CoA Isotetradecanoyl-CoA in the cytosol. 12-methyl-tridecanoyl-ACP[acyl-carrier-protein] transferase (EC 2.3.1.180), encoded by ACECE_RS27640 or ACECE_RS0224065 or ACECE_RS28455 or ACECE_RS28080 or ACECE_RS29455 or ACECE_RS0218510 or ACECE_RS0221195. MetaNetX MNXR53364.
- acyl carrier protein + Isovaleryl-CoA ⇌ 3-methylbutanoyl-ACP,isovaleryl-ACP + CoA in the cytosol. 3-methylbutanoyl-CoA[acyl-carrier-protein] transferase (EC 2.3.1.180), encoded by ACECE_RS0224065 or ACECE_RS27640 or ACECE_RS28455 or ACECE_RS0218510 or ACECE_RS0221195 or ACECE_RS29455 or ACECE_RS28080. MetaNetX MNXR53358.
- CoA + Palmitoyl-ACP (n-C16:0ACP) ⇌ acyl carrier protein + Palmitoyl-CoA (n-C16:0CoA) in the cytosol. hexadecanoyl-ACP[acyl-carrier-protein] transferase (EC 2.3.1.180), encoded by ACECE_RS29455 or ACECE_RS28080 or ACECE_RS0218510 or ACECE_RS0221195 or ACECE_RS28455 or ACECE_RS0224065 or ACECE_RS27640. MetaNetX MNXR78083.
- CoA + Octadecanoyl-ACP (n-C18:0ACP) ⇌ acyl carrier protein + Stearoyl-CoA (n-C18:0CoA) in the cytosol. stearyl-ACP[acyl-carrier-protein] transferase (EC 2.3.1.180), encoded by ACECE_RS29455 or ACECE_RS28080 or ACECE_RS0221195 or ACECE_RS0218510 or ACECE_RS0224065 or ACECE_RS27640 or ACECE_RS28455. MetaNetX MNXR53368.
- CoA + Myristoyl-ACP (n-C14:0ACP) ⇌ acyl carrier protein + Tetradecanoyl-CoA (n-C14:0CoA) in the cytosol. tetradecanoyl-ACP[acyl-carrier-protein] transferase (EC 2.3.1.180), encoded by ACECE_RS27640 or ACECE_RS0224065 or ACECE_RS28455 or ACECE_RS29455 or ACECE_RS28080 or ACECE_RS0218510 or ACECE_RS0221195. MetaNetX MNXR53366.
- 1-tetradecanoyl-sn-glycerol 3-phosphate + Tetradecanoyl-CoA (n-C14:0CoA) → CoA + 1,2-ditetradecanoyl-sn-glycerol 3-phosphate in the cytosol. myristoyl-1-acylglycerol-3-phosphate O-acyltransferase (EC 2.3.1.51), encoded by ACECE_RS0219100. MetaNetX MNXR94333.
- CTP + H+ + 1,2-ditetradecanoyl-sn-glycerol 3-phosphate → CDP-1,2-ditetradecanoylglycerol + Diphosphate in the cytosol. CDP-diacylglycerol synthetase (n-C14:0) (EC 2.7.7.41), encoded by ACECE_RS0224475. MetaNetX MNXR82152.
- CDP-1,2-ditetradecanoylglycerol + Glycerol 3-phosphate → CMP + H+ + Phosphatidylglycerophosphate (ditetradecanoyl, n-C14:0) in the cytosol. Phosphatidylglycerol synthase (n-C14:0) (EC 2.7.8.5), encoded by ACECE_RS0224085 or ACECE_RS0212175. MetaNetX MNXR69693.
- 1-octadecanoyl-sn-glycerol 3-phosphate + Stearoyl-CoA (n-C18:0CoA) → CoA + 1,2-dioctadecanoyl-sn-glycerol 3-phosphate in the cytosol. stearoyl-1-acylglycerol-3-phosphate O-acyltransferase (EC 2.3.1.51), encoded by ACECE_RS0219100. MetaNetX MNXR94334.
- CTP + H+ + 1,2-dioctadecanoyl-sn-glycerol 3-phosphate → CDP-1,2-dioctadecanoylglycerol + Diphosphate in the cytosol. CDP-diacylglycerol synthetase (n-C18:0) (EC 2.7.7.41), encoded by ACECE_RS0224475. MetaNetX MNXR82154.
- CDP-1,2-dioctadecanoylglycerol + Glycerol 3-phosphate → CMP + H+ + Phosphatidylglycerophosphate (dioctadecanoyl, n-C18:0) in the cytosol. Phosphatidylglycerol synthase (n-C18:0) (EC 2.7.8.5), encoded by ACECE_RS0224085 or ACECE_RS0212175. MetaNetX MNXR69698.
- H2O + Phosphatidylglycerophosphate (dioctadecanoyl, n-C18:0) → Phosphatidylglycerol (dioctadecanoyl, n-C18:0) + phosphate in the cytosol. phosphatidylglycerol phosphate phosphatase (n-C18:0) (EC 3.1.3.27), no gene assigned. MetaNetX MNXR69686.
- 2 Phosphatidylglycerol (dioctadecanoyl, n-C18:0) ⇌ cardiolipin (tetraoctadecanoyl, n-C18:0) + Glycerol in the cytosol. stearoyl-cardiolipin synthase (EC 2.7.8.-), encoded by ACECE_RS0212140. MetaNetX MNXR80555.
- 2 Phosphatidylglycerol (ditetradecanoyl, n-C14:0) ⇌ cardiolipin (tetratetradecanoyl, n-C14:0) + Glycerol in the cytosol. myristoyl-cardiolipin synthase (EC 2.7.8.-), encoded by ACECE_RS0212140. MetaNetX MNXR94338.
- 2 Phosphatidylglycerol (dihexadecanoyl, n-C16:0) ⇌ cardiolipin (tetrahexadecanoyl, n-C16:0) + Glycerol in the cytosol. palmitoyl-cardiolipin synthase (EC 2.7.8.-), encoded by ACECE_RS0212140. MetaNetX MNXR80553.
- 2 Phosphatidylglycerol (12-methyl-tetradecanoyl, anteiso-C15) ⇌ cardiolipin (12-methyl-tetradecanoyl, anteiso-C15) + Glycerol in the cytosol. anteisopentadecanoyl-cardiolipin synthase (EC 2.7.8.-), encoded by ACECE_RS0212140. MetaNetX MNXR80560.
- 2 Phosphatidylglycerol (14-methyl-hexadecanoyl, anteiso-C17) ⇌ cardiolipin (14-methyl-hexadecanoyl, anteiso-C17) + Glycerol in the cytosol. anteisoheptadecanoyl-cardiolipin synthase (EC 2.7.8.-), encoded by ACECE_RS0212140. MetaNetX MNXR80557.
- 2 Phosphatidylglycerol (12-methyltridecanoyl, iso-C14) ⇌ cardiolipin (12-methyl-tridecanoyl, iso-C14) + Glycerol in the cytosol. isotetradecanoyl-cardiolipin synthase (EC 2.7.8.-), encoded by ACECE_RS0212140. MetaNetX MNXR80558.
- 2 Phosphatidylglycerol (13-methyltetradecanoyl, iso-C15) ⇌ cardiolipin (13-methyl-tetradecanoyl, iso-C15) + Glycerol in the cytosol. isopentadecanoyl-cardiolipin synthase (EC 2.7.8.-), encoded by ACECE_RS0212140. MetaNetX MNXR80559.
- 2 Phosphatidylglycerol (14-methylpentadecanoyl, iso-C16) ⇌ cardiolipin (14-methyl-pentadecanoyl, iso-C16) + Glycerol in the cytosol. isohexadecanoyl-cardiolipin synthase (EC 2.7.8.-), encoded by ACECE_RS0212140. MetaNetX MNXR80561.
- 2 Phosphatidylglycerol (15-methyl-hexadecanoyl, iso-C17) ⇌ cardiolipin (15-methyl-hexadecanoyl, iso-C17) + Glycerol in the cytosol. isoheptadecanoyl-cardiolipin synthase (EC 2.7.8.-), encoded by ACECE_RS0212140. MetaNetX MNXR80556.
- CDP-1,2-dioctadecanoylglycerol + L-serine → CMP + H+ + phosphatidylserine (dioctadecanoyl, n-C18:0) in the cytosol. Phosphatidylserine syntase (n-C18:0) (EC 2.7.8.8), no gene assigned. MetaNetX MNXR69817.
- H+ + phosphatidylserine (dioctadecanoyl, n-C18:0) → CO2 + phosphatidylethanolamine (dioctadecanoyl, n-C18:0) in the cytosol. Phosphatidylserine decarboxylase (n-C18:0) (EC 4.1.1.65), no gene assigned. MetaNetX MNXR69806.
- 1-hexadecanoyl-sn-glycerol 3-phosphate + Palmitoyl-CoA (n-C16:0CoA) → CoA + 1,2-dihexadecanoyl-sn-glycerol 3-phosphate in the cytosol. palmitoyl-1-acylglycerol-3-phosphate O-acyltransferase (EC 2.3.1.51), encoded by ACECE_RS0219100. MetaNetX MNXR94332.
- CTP + H+ + 1,2-dihexadecanoyl-sn-glycerol 3-phosphate → CDP-1,2-dihexadecanoylglycerol + Diphosphate in the cytosol. CDP-diacylglycerol synthetase (n-C16:0) (EC 2.7.7.41), encoded by ACECE_RS0224475. MetaNetX MNXR82153.
- CDP-1,2-dihexadecanoylglycerol + Glycerol 3-phosphate → CMP + H+ + Phosphatidylglycerophosphate (dihexadecanoyl, n-C16:0) in the cytosol. Phosphatidylglycerol synthase (n-C16:0) (EC 2.7.8.5), encoded by ACECE_RS0224085 or ACECE_RS0212175. MetaNetX MNXR69695.
- 1-isotetradecanoyl-sn-glycerol 3-phosphate (12-methyl-tridecanoyl, iso-C14) + fa1coa,Iso-C14:0 CoA Isotetradecanoyl-CoA → CoA + H+ + 1,2-diisotetradecanoyl-sn-glycerol 3-phosphate (12-methyl-tridecanoyl, iso-C14) in the cytosol. isotetradecanoyl-1-acylglycerol-3-phosphate O-acyltransferase (EC 2.3.1.51), encoded by ACECE_RS0219100. MetaNetX MNXR28673.
- CTP + H+ + 1,2-diisotetradecanoyl-sn-glycerol 3-phosphate (12-methyl-tridecanoyl, iso-C14) → CDP-1,2-diisotetradecanoylglycerol (12-methyl-tridecanoyl, iso-C14) + Diphosphate in the cytosol. isotetradecanoyl-phosphatidate cytidylyltransferase (EC 2.7.7.41), encoded by ACECE_RS0224475. MetaNetX MNXR80503.
- CDP-1,2-diisotetradecanoylglycerol (12-methyl-tridecanoyl, iso-C14) + Glycerol 3-phosphate → CMP + H+ + Phosphatidylglycerophosphate (12-methyltridecanoyl, iso-C14) in the cytosol. isotetradecanoyl-CDPdiacylglycerolsn-glycerol-3-phosphate 3-phosphatidyltransferase (EC 2.7.8.5), encoded by ACECE_RS0212175 or ACECE_RS0224085. MetaNetX MNXR28718.
- Glycerol 3-phosphate + H+ + fa1coa,Iso-C14:0 CoA Isotetradecanoyl-CoA → 1-isotetradecanoyl-sn-glycerol 3-phosphate (12-methyl-tridecanoyl, iso-C14) + CoA in the cytosol. isotetradecanoyl-glycerol-3-phosphate O-acyltransferase (EC 2.3.1.15), encoded by ACECE_RS0224640 and ACECE_RS0224075. MetaNetX MNXR28664.
- 1-isopentadecanoyl-sn-glycerol 3-phosphate (13-methyl-tetradecanoyl, iso-C15) + fa3coa,Iso-C15:0 CoA Isopentadecanoyl-CoA → CoA + H+ + 1,2-diisopentadecanoyl-sn-glycerol 3-phosphate (13-methyl-tetradecanoyl, iso-C15) in the cytosol. isopentadecanoyl-1-acylglycerol-3-phosphate O-acyltransferase (EC 2.3.1.51), encoded by ACECE_RS0219100. MetaNetX MNXR28674.
- CTP + H+ + 1,2-diisopentadecanoyl-sn-glycerol 3-phosphate (13-methyl-tetradecanoyl, iso-C15) → CDP-1,2-diisopentadecanoylglycerol (13-methyl-tetradecanoyl, iso-C15) + Diphosphate in the cytosol. isopentadecanoyl-phosphatidate cytidylyltransferase (EC 2.7.7.41), encoded by ACECE_RS0224475. MetaNetX MNXR80504.
- CDP-1,2-diisopentadecanoylglycerol (13-methyl-tetradecanoyl, iso-C15) + Glycerol 3-phosphate → CMP + H+ + Phosphatidylglycerophosphate (13-methyltetradecanoyl, iso-C15) in the cytosol. isopentadecanoyl-CDPdiacylglycerolsn-glycerol-3-phosphate 3-phosphatidyltransferase (EC 2.7.8.5), encoded by ACECE_RS0224085 or ACECE_RS0212175. MetaNetX MNXR28719.
- Glycerol 3-phosphate + H+ + fa3coa,Iso-C15:0 CoA Isopentadecanoyl-CoA → 1-isopentadecanoyl-sn-glycerol 3-phosphate (13-methyl-tetradecanoyl, iso-C15) + CoA in the cytosol. isopentadecanoyl-glycerol-3-phosphate O-acyltransferase (EC 2.3.1.15), encoded by ACECE_RS0224075 and ACECE_RS0224640. MetaNetX MNXR28665.
- 1-isoheptadecanoyl-sn-glycerol 3-phosphate (15-methyl-hexadecanoyl, iso-C17) + fa11coa, Iso-C17:0 CoA Isoheptadecanoyl-CoA → CoA + 1,2-diisoheptadecanoyl-sn-glycerol 3-phosphate (15-methyl-hexadecanoyl, iso-C17) in the cytosol. isoheptadecanoyl-1-acylglycerol-3-phosphate O-acyltransferase (EC 2.3.1.51), encoded by ACECE_RS0219100. MetaNetX MNXR28672.
- CTP + H+ + 1,2-diisoheptadecanoyl-sn-glycerol 3-phosphate (15-methyl-hexadecanoyl, iso-C17) → CDP-1,2-diisoheptadecanoylglycerol (15-methyl-hexadecanoyl, iso-C17) + Diphosphate in the cytosol. isoheptadecanoyl-phosphatidate cytidylyltransferase (EC 2.7.7.41), encoded by ACECE_RS0224475. MetaNetX MNXR80501.
- CDP-1,2-diisoheptadecanoylglycerol (15-methyl-hexadecanoyl, iso-C17) + Glycerol 3-phosphate → CMP + H+ + Phosphatidylglycerophosphate (15-methyl-hexadecanoyl, iso-C17) in the cytosol. isoheptadecanoyl-CDPdiacylglycerolsn-glycerol-3-phosphate 3-phosphatidyltransferase (EC 2.7.8.5), encoded by ACECE_RS0212175 or ACECE_RS0224085. MetaNetX MNXR28716.
- H2O + Phosphatidylglycerophosphate (15-methyl-hexadecanoyl, iso-C17) → Phosphatidylglycerol (15-methyl-hexadecanoyl, iso-C17) + phosphate in the cytosol. isoheptadecanoyl-Phosphatidylglycerophosphate phosphohydrolase (EC 3.1.3.27), no gene assigned. MetaNetX MNXR28722.
- CDP-1,2-diisoheptadecanoylglycerol (15-methyl-hexadecanoyl, iso-C17) + L-serine → CMP + H+ + Phosphatidylserine (15-methyl-hexadecanoyl, iso-C17) in the cytosol. isoheptadecanoyl-CDPdiacylglycerol-serine O-phosphatidyltransferase (EC 2.7.8.8), no gene assigned. MetaNetX MNXR28683.
- H+ + Phosphatidylserine (15-methyl-hexadecanoyl, iso-C17) → CO2 + Phosphatidylethanolamine (15-methyl-hexadecanoyl, iso-C17) in the cytosol. isoheptadecanoyl-phosphatidylserine decarboxylase (EC 4.1.1.65), no gene assigned. MetaNetX MNXR28689.
- Glycerol 3-phosphate + fa11coa, Iso-C17:0 CoA Isoheptadecanoyl-CoA → 1-isoheptadecanoyl-sn-glycerol 3-phosphate (15-methyl-hexadecanoyl, iso-C17) + CoA in the cytosol. isoheptadecanoyl-glycerol-3-phosphate O-acyltransferase (EC 2.3.1.15), encoded by ACECE_RS0224075 and ACECE_RS0224640. MetaNetX MNXR28662.
- 1-isohexadecanoyl-sn-glycerol 3-phosphate (14-methyl-pentadecanoyl, iso-C16) + fa6coa,Iso-C16:0 CoA Isohexadecanoyl-CoA → CoA + H+ + 1,2-diisohexadecanoyl-sn-glycerol 3-phosphate (14-methyl-pentadecanoyl, iso-C16) in the cytosol. isohexadecanoyl-1-acylglycerol-3-phosphate O-acyltransferase (EC 2.3.1.51), encoded by ACECE_RS0219100. MetaNetX MNXR28676.
- CTP + H+ + 1,2-diisohexadecanoyl-sn-glycerol 3-phosphate (14-methyl-pentadecanoyl, iso-C16) → CDP-1,2-diisohexadecanoylglycerol (14-methyl-pentadecanoyl, iso-C16) + Diphosphate in the cytosol. isohexadecanoyl-phosphatidate cytidylyltransferase (EC 2.7.7.41), encoded by ACECE_RS0224475. MetaNetX MNXR80506.
- CDP-1,2-diisohexadecanoylglycerol (14-methyl-pentadecanoyl, iso-C16) + Glycerol 3-phosphate → CMP + H+ + Phosphatidylglycerophosphate (14-methylpentadecanoyl, iso-C16) in the cytosol. isohexadecanoyl-CDPdiacylglycerolsn-glycerol-3-phosphate 3-phosphatidyltransferase (EC 2.7.8.5), encoded by ACECE_RS0224085 or ACECE_RS0212175. MetaNetX MNXR28721.
- Glycerol 3-phosphate + H+ + fa6coa,Iso-C16:0 CoA Isohexadecanoyl-CoA → 1-isohexadecanoyl-sn-glycerol 3-phosphate (14-methyl-pentadecanoyl, iso-C16) + CoA in the cytosol. isohexadecanoyl-glycerol-3-phosphate O-acyltransferase (EC 2.3.1.15), encoded by ACECE_RS0224640 and ACECE_RS0224075. MetaNetX MNXR28667.
- 1-anteisopentadecanoyl-sn-glycerol 3-phosphate (12-methyl-tetradecanoyl, anteiso-C15) + fa4coa,Anteiso-C15:0 CoA Anteisopentadecanoyl-CoA → CoA + H+ + 1,2-dianteisopentadecanoyl-sn-glycerol 3-phosphate (12-methyl-tetradecanoyl, anteiso-C15) in the cytosol. anteisopentadecanoyl-1-acylglycerol-3-phosphate O-acyltransferase (EC 2.3.1.51), encoded by ACECE_RS0219100. MetaNetX MNXR28675.
- CTP + H+ + 1,2-dianteisopentadecanoyl-sn-glycerol 3-phosphate (12-methyl-tetradecanoyl, anteiso-C15) → CDP-1,2-dianteisopentadecanoylglycerol (12-methyl-tetradecanoyl, anteiso-C15) + Diphosphate in the cytosol. anteisopentadecanoyl-phosphatidate cytidylyltransferase (EC 2.7.7.41), encoded by ACECE_RS0224475. MetaNetX MNXR80505.
- CDP-1,2-dianteisopentadecanoylglycerol (12-methyl-tetradecanoyl, anteiso-C15) + Glycerol 3-phosphate → CMP + H+ + Phosphatidylglycerophosphate (12-methyl-tetradecanoyl, anteiso-C15) in the cytosol. anteisopentadecanoyl-CDPdiacylglycerolsn-glycerol-3-phosphate 3-phosphatidyltransferase (EC 2.7.8.5), encoded by ACECE_RS0224085 or ACECE_RS0212175. MetaNetX MNXR28720.
- fa4coa,Anteiso-C15:0 CoA Anteisopentadecanoyl-CoA + Glycerol 3-phosphate + H+ → 1-anteisopentadecanoyl-sn-glycerol 3-phosphate (12-methyl-tetradecanoyl, anteiso-C15) + CoA in the cytosol. anteisopentadecanoyl-glycerol-3-phosphate O-acyltransferase (EC 2.3.1.15), encoded by ACECE_RS0224075 and ACECE_RS0224640. MetaNetX MNXR28666.
- 1-anteisoheptadecanoyl-sn-glycerol 3-phosphate (14-methyl-hexadecanoyl, anteiso-C17) + fa12coa,Anteiso-C17:0 CoA Anteisoheptadecanoyl-CoA → CoA + 1,2-dianteisoheptadecanoyl-sn-glycerol 3-phosphate (14-methyl-hexadecanoyl, anteiso-C17) in the cytosol. anteisoheptadecanoyl-1-acylglycerol-3-phosphate O-acyltransferase (EC 2.3.1.51), encoded by ACECE_RS0219100. MetaNetX MNXR28671.
- CTP + H+ + 1,2-dianteisoheptadecanoyl-sn-glycerol 3-phosphate (14-methyl-hexadecanoyl, anteiso-C17) → CDP-1,2-dianteisoheptadecanoylglycerol (14-methyl-hexadecanoyl, anteiso-C17) + Diphosphate in the cytosol. anteisoheptadecanoyl-phosphatidate cytidylyltransferase (EC 2.7.7.41), encoded by ACECE_RS0224475. MetaNetX MNXR80502.
- CDP-1,2-dianteisoheptadecanoylglycerol (14-methyl-hexadecanoyl, anteiso-C17) + Glycerol 3-phosphate → CMP + H+ + Phosphatidylglycerophosphate (14-methyl-hexadecanoyl, anteiso-C17) in the cytosol. anteisoheptadecanoyl-CDPdiacylglycerolsn-glycerol-3-phosphate 3-phosphatidyltransferase (EC 2.7.8.5), encoded by ACECE_RS0224085 or ACECE_RS0212175. MetaNetX MNXR28717.
- H2O + Phosphatidylglycerophosphate (14-methyl-hexadecanoyl, anteiso-C17) → Phosphatidylglycerol (14-methyl-hexadecanoyl, anteiso-C17) + phosphate in the cytosol. anteisoheptadecanoyl-Phosphatidylglycerophosphate phosphohydrolase (EC 3.1.3.27), no gene assigned. MetaNetX MNXR28723.
- CDP-1,2-dianteisoheptadecanoylglycerol (14-methyl-hexadecanoyl, anteiso-C17) + L-serine → CMP + H+ + Phosphatidylserine (14-methyl-hexadecanoyl, anteiso-C17) in the cytosol. anteisoheptadecanoyl-CDPdiacylglycerol-serine O-phosphatidyltransferase (EC 2.7.8.8), no gene assigned. MetaNetX MNXR28684.
- H+ + Phosphatidylserine (14-methyl-hexadecanoyl, anteiso-C17) → CO2 + Phosphatidylethanolamine (14-methyl-hexadecanoyl, anteiso-C17) in the cytosol. anteisoheptadecanoyl-phosphatidylserine decarboxylase (EC 4.1.1.65), no gene assigned. MetaNetX MNXR28690.
- fa12coa,Anteiso-C17:0 CoA Anteisoheptadecanoyl-CoA + Glycerol 3-phosphate → 1-anteisoheptadecanoyl-sn-glycerol 3-phosphate (14-methyl-hexadecanoyl, anteiso-C17) + CoA in the cytosol. anteisoheptadecanoyl-glycerol-3-phosphate O-acyltransferase (EC 2.3.1.15), encoded by ACECE_RS0224640 and ACECE_RS0224075. MetaNetX MNXR28663.
- 1,2-Diacyl-sn-glycerol (didodecanoyl, n-C12:0) + ATP → ADP + H+ + 1,2-didodecanoyl-sn-glycerol 3-phosphate in the cytosol. diacylglycerol kinase (n-C12:0) (EC 2.7.1.107), encoded by ACECE_RS0203215. MetaNetX MNXR94179.
- CTP + H+ + 1,2-didodecanoyl-sn-glycerol 3-phosphate → CDP-1,2-didodecanoylglycerol + Diphosphate in the cytosol. CDP-diacylglycerol synthetase (n-C12:0) (EC 2.7.7.41), encoded by ACECE_RS0224475. MetaNetX MNXR68647.
- CDP-1,2-didodecanoylglycerol + Glycerol 3-phosphate → CMP + H+ + Phosphatidylglycerophosphate (didodecanoyl, n-C12:0) in the cytosol. Phosphatidylglycerol synthase (n-C12:0) (EC 2.7.8.5), encoded by ACECE_RS0224085 or ACECE_RS0212175. MetaNetX MNXR69692.
- 1,2-Diacyl-sn-glycerol (ditetradecanoyl, n-C14:0) + ATP → ADP + H+ + 1,2-ditetradecanoyl-sn-glycerol 3-phosphate in the cytosol. diacylglycerol kinase (n-C14:0) (EC 2.7.1.107), encoded by ACECE_RS0203215. MetaNetX MNXR94180.
- 1,2-Diacyl-sn-glycerol (ditetradec-7-enoyl, n-C14:1) + ATP → ADP + H+ + 1,2-ditetradec-7-enoyl-sn-glycerol 3-phosphate in the cytosol. diacylglycerol kinase (n-C14:1) (EC 2.7.1.107), encoded by ACECE_RS0203215. MetaNetX MNXR94181.

Subsystem: Glycerophospholipid metabolism